Lipid IV(A) biosynthesis in Nitrospira lenta

Class: Glycolipid biosynthesis. Proteins placed by automatic annotation (unreviewed entries).

Sub-pathway: lipid IV(A) from (3R)-3-hydroxytetradecanoyl-[acyl-carrier-protein] and UDP-N-acetyl-alpha-D-glucosamine
Step 1 of 6: acyl-[acyl-carrier-protein]--UDP-N-acetylglucosamine O-acyltransferase (EC 2.3.1.129). Genes: lpxA (NITLEN_40128, A0A330L8H2)
  a (3R)-hydroxyacyl-[ACP] + UDP-N-acetyl-alpha-D-glucosamine = a UDP-3-O-[(3R)-3-hydroxyacyl]-N-acetyl-alpha-D-glucosamine + holo-[ACP] [RHEA:67812]
Step 2 of 6: UDP-3-O-acyl-N-acetylglucosamine deacetylase (EC 3.5.1.108). Genes: lpxC (NITLEN_20122, A0A330L5N3)
  a UDP-3-O-[(3R)-3-hydroxyacyl]-N-acetyl-alpha-D-glucosamine + H2O = a UDP-3-O-[(3R)-3-hydroxyacyl]-alpha-D-glucosamine + acetate [RHEA:67816]
Step 6 of 6: tetraacyldisaccharide 4'-kinase (EC 2.7.1.130). Genes: lpxK (NITLEN_40120, A0A330L6X0)
  a lipid A disaccharide + ATP = a lipid IVA + ADP + H(+) [RHEA:67840]
